Organism: Vibrio furnissii. Proteins placed by automatic annotation (unreviewed entries).

Sub-pathway: FMN from riboflavin (ATP route)
Step 1 of 1: riboflavin kinase (EC 2.7.1.26); FAD synthase (EC 2.7.7.2). Genes: AMR76_15875 (A0A0Q2MAH8)
  riboflavin + ATP = FMN + ADP + H(+) [RHEA:14357]
  FMN + ATP + H(+) = FAD + diphosphate [RHEA:17237]

Pathway: FMN biosynthesis (cofactor biosynthesis) in Vibrio furnissii.
